A KEGG organism pathway
Organism: Paremcibacter congregatus (Prokaryotes > Bacteria > Alphaproteobacteria > Paremcibacter)
Projected from a reference pathway through KEGG orthologs, so not all of it need apply to this organism.

Genes:
- FIV45_02460: 16S ribosomal RNA [K01977]
- FIV45_12565: 16S ribosomal RNA [K01977]
- FIV45_17710: 16S ribosomal RNA [K01977]
- FIV45_02475: 23S ribosomal RNA [K01980]
- FIV45_12550: 23S ribosomal RNA [K01980]
- FIV45_17695: 23S ribosomal RNA [K01980]
- rrf (FIV45_02480): 5S ribosomal RNA [K01985]
- rrf (FIV45_12545): 5S ribosomal RNA [K01985]
- rrf (FIV45_17690): 5S ribosomal RNA [K01985]
- FIV45_01045: 30S ribosomal protein S1 [K02945]
- rpsB (FIV45_10790): 30S ribosomal protein S2 [K02967]
- rpsC (FIV45_14485): 30S ribosomal protein S3 [K02982]
- rpsD (FIV45_10615): 30S ribosomal protein S4 [K02986]
- FIV45_14430: 30S ribosomal protein S5 [K02988]
- FIV45_07085: 30S ribosomal protein S6 [K02990]
- rpsG (FIV45_14535): 30S ribosomal protein S7 [K02992]
- rpsH (FIV45_14445): 30S ribosomal protein S8 [K02994]
- rpsI (FIV45_13565): 30S ribosomal protein S9 [K02996]
- rpsJ (FIV45_14520): 30S ribosomal protein S10 [K02946]
- rpsK (FIV45_14400): 30S ribosomal protein S11 [K02948]
- rpsL (FIV45_14540): 30S ribosomal protein S12 [K02950]
- rpsM (FIV45_14405): 30S ribosomal protein S13 [K02952]
- rpsN (FIV45_14450): 30S ribosomal protein S14 [K02954]
- rpsO (FIV45_18260): 30S ribosomal protein S15 [K02956]
- rpsP (FIV45_00265): 30S ribosomal protein S16 [K02959]
- rpsQ (FIV45_14470): 30S ribosomal protein S17 [K02961]
- rpsR (FIV45_07080): 30S ribosomal protein S18 [K02963]
- rpsS (FIV45_14495): 30S ribosomal protein S19 [K02965]
- FIV45_18355: 30S ribosomal protein S20 [K02968]
- rpsU (FIV45_01860): 30S ribosomal protein S21 [K02970]
- FIV45_14565: 50S ribosomal protein L1 [K02863]
- rplB (FIV45_14500): 50S ribosomal protein L2 [K02886]
- FIV45_14515: 50S ribosomal protein L3 [K02906]
- rplD (FIV45_14510): 50S ribosomal protein L4 [K02926]
- rplE (FIV45_14455): 50S ribosomal protein L5 [K02931]
- FIV45_14440: 50S ribosomal protein L6 [K02933]
- FIV45_07075: 50S ribosomal protein L9 [K02939]
- FIV45_14560: 50S ribosomal protein L10 [K02864]
- rplK (FIV45_14570): 50S ribosomal protein L11 [K02867]
- FIV45_14555: 50S ribosomal protein L7/L12 [K02935]
- rplM (FIV45_13570): 50S ribosomal protein L13 [K02871]
- rplN (FIV45_14465): 50S ribosomal protein L14 [K02874]
- FIV45_14420: 50S ribosomal protein L15 [K02876]
- rplP (FIV45_14480): 50S ribosomal protein L16 [K02878]
- FIV45_14390: 50S ribosomal protein L17 [K02879]
- FIV45_14435: 50S ribosomal protein L18 [K02881]
- FIV45_00280: 50S ribosomal protein L19 [K02884]
- rplT (FIV45_01725): 50S ribosomal protein L20 [K02887]
- rplU (FIV45_15625): 50S ribosomal protein L21 [K02888]
- FIV45_14490: 50S ribosomal protein L22 [K02890]
- FIV45_14505: 50S ribosomal protein L23 [K02892]
- FIV45_14460: 50S ribosomal protein L24 [K02895]
- FIV45_07925: 50S ribosomal protein L25/general stress protein Ctc [K02897]
- FIV45_15630: 50S ribosomal protein L27 [K02899]
- FIV45_14875: 50S ribosomal protein L28 [K02902]
- FIV45_14475: 50S ribosomal protein L29 [K02904]
- rpmD (FIV45_14425): 50S ribosomal protein L30 [K02907]
- FIV45_07650: 50S ribosomal protein L31 [K02909]
- rpmF (FIV45_05170): 50S ribosomal protein L32 [K02911]
- rpmG (FIV45_08630): 50S ribosomal protein L33 [K02913]
- FIV45_03640: 50S ribosomal protein L34 [K02914]
- rpmI (FIV45_01730): 50S ribosomal protein L35 [K02916]
- FIV45_07615: 50S ribosomal protein L36 [K02919]

Name of this pathway: Ribosome - Paremcibacter congregatus
KEGG pathway ecog03010
Class: Genetic Information Processing > Translation
